RNA degradation - Leptospira mgodei
KEGG pathway lmgo03018
Organism: Leptospira mgodei (Prokaryotes > Bacteria > Spirochaetota > Leptospira)
Genes are placed on KEGG's reference pathway by orthology. The organism may not use every step.
Only part of this genome's gene assignments is listed here.
Class: Genetic Information Processing > Folding, sorting and degradation

The correct processing, quality control and turnover of cellular RNA molecules are critical to many aspects in the expression of genetic information. In eukaryotes, two major pathways of mRNA decay exist and both pathways are initiated by poly(A) shortening of the mRNA. In the 5' to 3' pathway, this is followed by decapping which then permits the 5' to 3' exonucleolytic degradation of transcripts. In the 3' to 5' pathway, the exosome, a large multisubunit complex, plays a key role. The exosome exists in archaeal cells, too. In bacteria, endoribonuclease E, a key enzyme involved in RNA decay and processing, organizes a protein complex called degradosome. RNase E or R interacts with the phosphate-dependent exoribonuclease polynucleotide phosphorylase, DEAD-box helicases, and additional factors in the RNA-degrading complex.

## Genes
* AB3N62_18310: ATP-dependent 6-phosphofructokinase [K00850; EC 2.7.1.11]
* ppk1 (AB3N62_02705): polyphosphate kinase [K00937; EC 2.7.4.1]
* pnp (AB3N62_07425): polyribonucleotide nucleotidyltransferase [K00962; EC 2.7.7.8]
* pcnB (AB3N62_06665): poly(A) polymerase [K00970; EC 2.7.7.19]
* eno (AB3N62_08330): enolase 1/2/3 [K01689; EC 4.2.1.11]
* rho (AB3N62_04975): transcription termination factor Rho [K03628]
* hfq (AB3N62_02215): host factor-I protein [K03666]
* dnaK (AB3N62_17020): molecular chaperone DnaK [K04043]
* groL (AB3N62_11860): chaperonin GroEL [K04077; EC 5.6.1.7]
* AB3N62_18445: DEAD/DEAH box helicase [K05592; EC 5.6.2.7]
